MapMan bin: Nucleotide metabolism > pyrimidines > catabolism > pseudouridine catabolic pathway > pseudouridine monophosphate glycosylase (PUMY)
Species: Chenopodium quinoa
Database: MapMan bin assignment (PLAZA 5.0)
Identifier: 6.2.4.7.2
Parent bin: Nucleotide metabolism > pyrimidines > catabolism > pseudouridine catabolic pathway

Genes assigned to this bin (2):
- AUR62039839
- LOC110736274 (pseudouridine-5'-phosphate glycosidase-like)
